Histidine metabolism in Granulicella rosea DSM 18704
Subsystem of EMBL GEMs Granulicella rosea DSM 18704, a genome-scale metabolic model of Granulicella rosea DSM 18704. It holds 12 reactions and 11 genes.
The model file names no subsystems; reactions are grouped by the subsystem or pathway that their identifiers have in BiGG, VMH, KEGG or MetaCyc, so a group may be only a fragment of its pathway.

1. Allantoate amidinohydrolase  reversible, EC 3.5.3.4
   Allantoate + H2O <=> (-)-Ureidoglycolate + Urea  (cytosol)
   Genes: WP_089406431.1

2. N-Formyl-L-glutamate amidohydrolase, EC 3.5.1.68
   H2O + N-Formyl-L-glutamate => Formate + L-Glutamate + 2 H+  (cytosol)

3. Histidinol-phosphate transaminase, EC 2.6.1.9
   L-Glutamate + 3-(Imidazol-4-yl)-2-oxopropyl phosphate => 2-Oxoglutarate + L-Histidinol phosphate  (cytosol)
   Genes: WP_089408754.1

4. Histidinol-phosphatase, EC 3.1.3.15
   H2O + L-Histidinol phosphate => L-Histidinol + Phosphate  (cytosol)
   Genes: WP_089407034.1

5. Histidinol dehydrogenase, EC 1.1.1.23
   H2O + L-Histidinol + 2 NAD+ => 3 H+ + L-Histidine + 2 NADH  (cytosol)
   Genes: WP_089408753.1

6. Phosphoribosylpyrophosphate synthetase, EC 2.7.6.1
   ATP + Alpha-D-Ribose 5-phosphate <=> AMP + H+ + 5-Phospho-alpha-D-ribose 1-diphosphate  (cytosol)
   Genes: WP_089409646.1

7. ATP phosphoribosyltransferase, EC 2.4.2.17
   ATP + 5-Phospho-alpha-D-ribose 1-diphosphate => Diphosphate + 1-(5-Phosphoribosyl)-ATP  (cytosol)
   Genes: WP_089408752.1

8. Phosphoribosyl-ATP pyrophosphatase, EC 3.6.1.31
   H2O + 1-(5-Phosphoribosyl)-ATP => H+ + Diphosphate + 1-(5-Phosphoribosyl)-AMP  (cytosol)
   Genes: WP_089408751.1

9. Phosphoribosyl-AMP cyclohydrolase, EC 3.5.4.19
   H2O + 1-(5-Phosphoribosyl)-AMP => 1-(5-Phosphoribosyl)-5-[(5-phosphoribosylamino)methylideneamino]imidazole-4-carboxamide  (cytosol)
   Genes: WP_089408751.1

10. 1-(5-phosphoribosyl)-5-[(5-phosphoribosylamino)methylideneamino)imidazole-4-carboxamide isomerase, EC 5.3.1.16
   1-(5-Phosphoribosyl)-5-[(5-phosphoribosylamino)methylideneamino]imidazole-4-carboxamide <=> 5-[(5-phospho-1-deoxyribulos-1-ylamino)methylideneamino]-1-(5-phosphoribosyl)imidazole-4-carboxamide  (cytosol)
   Genes: WP_089408760.1

11. Imidazole-glycerol-3-phosphate synthase, EC 4.1.3.-
   L-Glutamine + 5-[(5-phospho-1-deoxyribulos-1-ylamino)methylideneamino]-1-(5-phosphoribosyl)imidazole-4-carboxamide => 5-Amino-1-(5-Phospho-D-ribosyl)imidazole-4-carboxamide + D-erythro-1-(Imidazol-4-yl)glycerol 3-phosphate + L-Glutamate + H+  (cytosol)
   Genes: WP_089408757.1 or WP_089408759.1

12. Imidazoleglycerol-phosphate dehydratase, EC 4.2.1.19
   D-erythro-1-(Imidazol-4-yl)glycerol 3-phosphate => H2O + 3-(Imidazol-4-yl)-2-oxopropyl phosphate  (cytosol)
   Genes: WP_089408755.1

Genes: WP_089406431.1, WP_089408752.1, WP_089408753.1, WP_089407034.1, WP_089408754.1, WP_089408757.1, WP_089408759.1, WP_089408755.1, WP_089408751.1, WP_089408760.1, WP_089409646.1